# Gorai.009G162500 targets (part 2 of 3)

Organism: Gossypium raimondii
Source: PlantRegMap
Method: promoter scan with the factor's binding motif, no further support

Genes with the motif in their promoter, continued:
Gorai.005G256700, Gorai.005G258300, Gorai.005G258700, Gorai.005G258800, Gorai.005G259800, Gorai.005G259900, Gorai.005G260800, Gorai.005G262600, Gorai.005G265400, Gorai.005G265800, Gorai.005G266100, Gorai.005G268400, Gorai.005G268600, Gorai.006G000200, Gorai.006G002900, Gorai.006G003400, Gorai.006G003700, Gorai.006G004600, Gorai.006G005900, Gorai.006G006500, Gorai.006G007700, Gorai.006G008300, Gorai.006G009400, Gorai.006G010000, Gorai.006G010300,
Gorai.006G012900, Gorai.006G016200, Gorai.006G016800, Gorai.006G016900, Gorai.006G021400, Gorai.006G021600, Gorai.006G021900, Gorai.006G022000, Gorai.006G022300, Gorai.006G022400, Gorai.006G023000, Gorai.006G023500, Gorai.006G026300, Gorai.006G026400, Gorai.006G028700, Gorai.006G029300, Gorai.006G030500, Gorai.006G030600, Gorai.006G033300, Gorai.006G034100, Gorai.006G034500, Gorai.006G036400, Gorai.006G037600, Gorai.006G037900, Gorai.006G038400,
Gorai.006G038600, Gorai.006G039900, Gorai.006G040600, Gorai.006G040800, Gorai.006G042000, Gorai.006G042100, Gorai.006G044600, Gorai.006G044800, Gorai.006G045200, Gorai.006G046800, Gorai.006G046900, Gorai.006G047000, Gorai.006G048700, Gorai.006G048900, Gorai.006G050000, Gorai.006G052600, Gorai.006G053600, Gorai.006G053900, Gorai.006G054100, Gorai.006G054800, Gorai.006G055300, Gorai.006G055500, Gorai.006G055800, Gorai.006G056000, Gorai.006G056100,
Gorai.006G058500, Gorai.006G058800, Gorai.006G059100, Gorai.006G061000, Gorai.006G062100, Gorai.006G062600, Gorai.006G062700, Gorai.006G063600, Gorai.006G064300, Gorai.006G067100, Gorai.006G067800, Gorai.006G068300, Gorai.006G068800, Gorai.006G068900, Gorai.006G069100, Gorai.006G070100, Gorai.006G070500, Gorai.006G072800, Gorai.006G074200, Gorai.006G074600, Gorai.006G077000, Gorai.006G078000, Gorai.006G078300, Gorai.006G079800, Gorai.006G080100,
Gorai.006G081000, Gorai.006G081800, Gorai.006G082100, Gorai.006G082500, Gorai.006G083500, Gorai.006G084700, Gorai.006G085000, Gorai.006G085300, Gorai.006G086000, Gorai.006G088600, Gorai.006G091100, Gorai.006G091800, Gorai.006G092400, Gorai.006G093000, Gorai.006G095900, Gorai.006G096400, Gorai.006G096500, Gorai.006G097300, Gorai.006G098500, Gorai.006G098700, Gorai.006G099100, Gorai.006G099800, Gorai.006G100300, Gorai.006G100400, Gorai.006G100600,
Gorai.006G100700, Gorai.006G103200, Gorai.006G103600, Gorai.006G103900, Gorai.006G106100, Gorai.006G107000, Gorai.006G107200, Gorai.006G108900, Gorai.006G110300, Gorai.006G113700, Gorai.006G114800, Gorai.006G115200, Gorai.006G115600, Gorai.006G115700, Gorai.006G116400, Gorai.006G117400, Gorai.006G117600, Gorai.006G121000, Gorai.006G121800, Gorai.006G121900, Gorai.006G122300, Gorai.006G122600, Gorai.006G123800, Gorai.006G124900, Gorai.006G125100,
Gorai.006G125600, Gorai.006G128500, Gorai.006G129600, Gorai.006G129900, Gorai.006G130000, Gorai.006G130800, Gorai.006G131800, Gorai.006G134100, Gorai.006G135100, Gorai.006G135500, Gorai.006G135800, Gorai.006G136200, Gorai.006G136600, Gorai.006G137800, Gorai.006G138400, Gorai.006G139300, Gorai.006G139500, Gorai.006G140000, Gorai.006G140200, Gorai.006G141000, Gorai.006G141200, Gorai.006G142000, Gorai.006G142800, Gorai.006G143200, Gorai.006G143600,
Gorai.006G144700, Gorai.006G145000, Gorai.006G145300, Gorai.006G145900, Gorai.006G146900, Gorai.006G147600, Gorai.006G147700, Gorai.006G148300, Gorai.006G149100, Gorai.006G149200, Gorai.006G149500, Gorai.006G149700, Gorai.006G150100, Gorai.006G150300, Gorai.006G151500, Gorai.006G151800, Gorai.006G154300, Gorai.006G154500, Gorai.006G154900, Gorai.006G155400, Gorai.006G155500, Gorai.006G156100, Gorai.006G157300, Gorai.006G157400, Gorai.006G157500,
Gorai.006G158200, Gorai.006G158800, Gorai.006G159000, Gorai.006G159200, Gorai.006G159400, Gorai.006G160500, Gorai.006G162200, Gorai.006G162700, Gorai.006G163900, Gorai.006G165100, Gorai.006G165400, Gorai.006G167000, Gorai.006G167600, Gorai.006G167700, Gorai.006G168900, Gorai.006G169500, Gorai.006G170200, Gorai.006G171100, Gorai.006G171400, Gorai.006G171500, Gorai.006G171800, Gorai.006G172400, Gorai.006G172500, Gorai.006G172800, Gorai.006G173200,
Gorai.006G173300, Gorai.006G173600, Gorai.006G174100, Gorai.006G174800, Gorai.006G175500, Gorai.006G175600, Gorai.006G175900, Gorai.006G176300, Gorai.006G176500, Gorai.006G177300, Gorai.006G177700, Gorai.006G180800, Gorai.006G181500, Gorai.006G183000, Gorai.006G183400, Gorai.006G185400, Gorai.006G187400, Gorai.006G187600, Gorai.006G188300, Gorai.006G189300, Gorai.006G189600, Gorai.006G189800, Gorai.006G190400, Gorai.006G191700, Gorai.006G194100,
Gorai.006G195400, Gorai.006G196100, Gorai.006G196500, Gorai.006G198000, Gorai.006G199200, Gorai.006G199500, Gorai.006G200400, Gorai.006G201400, Gorai.006G202000, Gorai.006G204400, Gorai.006G205400, Gorai.006G207200, Gorai.006G208800, Gorai.006G209400, Gorai.006G211500, Gorai.006G211900, Gorai.006G212900, Gorai.006G213500, Gorai.006G213600, Gorai.006G214100, Gorai.006G214300, Gorai.006G214800, Gorai.006G218600, Gorai.006G218700, Gorai.006G219000,
Gorai.006G219400, Gorai.006G222800, Gorai.006G223100, Gorai.006G224500, Gorai.006G225700, Gorai.006G226700, Gorai.006G227500, Gorai.006G227700, Gorai.006G228100, Gorai.006G229100, Gorai.006G229700, Gorai.006G234200, Gorai.006G234500, Gorai.006G234800, Gorai.006G235900, Gorai.006G236600, Gorai.006G236700, Gorai.006G237100, Gorai.006G238400, Gorai.006G239000, Gorai.006G239300, Gorai.006G239900, Gorai.006G243400, Gorai.006G246600, Gorai.006G247100,
Gorai.006G247200, Gorai.006G247900, Gorai.006G250300, Gorai.006G252200, Gorai.006G253300, Gorai.006G253800, Gorai.006G254500, Gorai.006G255600, Gorai.006G255700, Gorai.006G257200, Gorai.006G258200, Gorai.006G258300, Gorai.006G258400, Gorai.006G258700, Gorai.006G259100, Gorai.006G259700, Gorai.006G260000, Gorai.006G260200, Gorai.006G261100, Gorai.006G261300, Gorai.006G262500, Gorai.006G263200, Gorai.006G263500, Gorai.006G264500, Gorai.006G264700,
Gorai.006G265700, Gorai.006G265800, Gorai.006G266500, Gorai.006G266700, Gorai.006G267200, Gorai.006G267300, Gorai.006G268400, Gorai.006G268600, Gorai.006G269800, Gorai.006G270000, Gorai.006G270400, Gorai.006G271100, Gorai.006G271300, Gorai.006G272600, Gorai.006G272900, Gorai.006G273500, Gorai.006G274000, Gorai.006G275400, Gorai.007G000100, Gorai.007G000300, Gorai.007G000700, Gorai.007G000900, Gorai.007G002400, Gorai.007G002500, Gorai.007G004600,
Gorai.007G005300, Gorai.007G005800, Gorai.007G006000, Gorai.007G006100, Gorai.007G006800, Gorai.007G007700, Gorai.007G008000, Gorai.007G008200, Gorai.007G009900, Gorai.007G010200, Gorai.007G010900, Gorai.007G011600, Gorai.007G011700, Gorai.007G011900, Gorai.007G012600, Gorai.007G013000, Gorai.007G013100, Gorai.007G013300, Gorai.007G015300, Gorai.007G015400, Gorai.007G016200, Gorai.007G017600, Gorai.007G017800, Gorai.007G019200, Gorai.007G019300,
Gorai.007G019400, Gorai.007G019500, Gorai.007G020900, Gorai.007G023600, Gorai.007G023700, Gorai.007G029100, Gorai.007G029400, Gorai.007G029600, Gorai.007G029900, Gorai.007G030400, Gorai.007G030700, Gorai.007G032800, Gorai.007G033200, Gorai.007G033300, Gorai.007G034400, Gorai.007G035000, Gorai.007G035200, Gorai.007G035800, Gorai.007G037200, Gorai.007G039000, Gorai.007G040000, Gorai.007G040600, Gorai.007G041300, Gorai.007G042900, Gorai.007G043000,
Gorai.007G043500, Gorai.007G043700, Gorai.007G044200, Gorai.007G044800, Gorai.007G045300, Gorai.007G045700, Gorai.007G046500, Gorai.007G047300, Gorai.007G047800, Gorai.007G048900, Gorai.007G049300, Gorai.007G049700, Gorai.007G050400, Gorai.007G050800, Gorai.007G051600, Gorai.007G051800, Gorai.007G052300, Gorai.007G052600, Gorai.007G052900, Gorai.007G053400, Gorai.007G055600, Gorai.007G055700, Gorai.007G056200, Gorai.007G056700, Gorai.007G056800,
Gorai.007G058700, Gorai.007G058900, Gorai.007G059500, Gorai.007G060900, Gorai.007G061300, Gorai.007G061400, Gorai.007G062600, Gorai.007G062800, Gorai.007G064600, Gorai.007G066000, Gorai.007G067000, Gorai.007G069000, Gorai.007G069200, Gorai.007G069800, Gorai.007G069900, Gorai.007G070900, Gorai.007G071400, Gorai.007G071600, Gorai.007G072400, Gorai.007G072600, Gorai.007G075200, Gorai.007G075400, Gorai.007G075800, Gorai.007G077200, Gorai.007G079300,
Gorai.007G079700, Gorai.007G080500, Gorai.007G080600, Gorai.007G081700, Gorai.007G082000, Gorai.007G082300, Gorai.007G082900, Gorai.007G083300, Gorai.007G083800, Gorai.007G084300, Gorai.007G084500, Gorai.007G084600, Gorai.007G085000, Gorai.007G085100, Gorai.007G086200, Gorai.007G087100, Gorai.007G087600, Gorai.007G088600, Gorai.007G088800, Gorai.007G089300, Gorai.007G089400, Gorai.007G089700, Gorai.007G089900, Gorai.007G090800, Gorai.007G091400,
Gorai.007G091800, Gorai.007G091900, Gorai.007G092000, Gorai.007G093000, Gorai.007G093100, Gorai.007G093500, Gorai.007G093700, Gorai.007G093800, Gorai.007G094100, Gorai.007G094200, Gorai.007G095100, Gorai.007G095300, Gorai.007G095400, Gorai.007G096000, Gorai.007G096100, Gorai.007G097400, Gorai.007G098900, Gorai.007G099400, Gorai.007G102400, Gorai.007G102500, Gorai.007G103700, Gorai.007G103900, Gorai.007G104300, Gorai.007G104900, Gorai.007G106800,
Gorai.007G107500, Gorai.007G107700, Gorai.007G108600, Gorai.007G109000, Gorai.007G109600, Gorai.007G109900, Gorai.007G111600, Gorai.007G112500, Gorai.007G113100, Gorai.007G113900, Gorai.007G114300, Gorai.007G116000, Gorai.007G116100, Gorai.007G117200, Gorai.007G117300, Gorai.007G118000, Gorai.007G119800, Gorai.007G120000, Gorai.007G120800, Gorai.007G121500, Gorai.007G121900, Gorai.007G123200, Gorai.007G123600, Gorai.007G124100, Gorai.007G124400,
Gorai.007G124500, Gorai.007G126300, Gorai.007G127200, Gorai.007G127800, Gorai.007G128400, Gorai.007G130200, Gorai.007G131900, Gorai.007G132700, Gorai.007G133300, Gorai.007G133900, Gorai.007G135000, Gorai.007G135400, Gorai.007G137400, Gorai.007G137500, Gorai.007G137700, Gorai.007G139600, Gorai.007G140700, Gorai.007G141500, Gorai.007G141800, Gorai.007G143500, Gorai.007G143600, Gorai.007G144100, Gorai.007G144900, Gorai.007G145900, Gorai.007G146100,
Gorai.007G146200, Gorai.007G147800, Gorai.007G148100, Gorai.007G148400, Gorai.007G148600, Gorai.007G150000, Gorai.007G150300, Gorai.007G150500, Gorai.007G152500, Gorai.007G153000, Gorai.007G153600, Gorai.007G155200, Gorai.007G155300, Gorai.007G155500, Gorai.007G156900, Gorai.007G157100, Gorai.007G157200, Gorai.007G157400, Gorai.007G157700, Gorai.007G157900, Gorai.007G159000, Gorai.007G159600, Gorai.007G161000, Gorai.007G161100, Gorai.007G161200,
Gorai.007G162100, Gorai.007G162600, Gorai.007G163800, Gorai.007G166200, Gorai.007G167900, Gorai.007G168400, Gorai.007G168800, Gorai.007G169100, Gorai.007G169300, Gorai.007G170000, Gorai.007G170500, Gorai.007G170900, Gorai.007G171500, Gorai.007G171600, Gorai.007G173600, Gorai.007G173700, Gorai.007G176000, Gorai.007G176200, Gorai.007G177300, Gorai.007G179000, Gorai.007G179700, Gorai.007G180200, Gorai.007G180500, Gorai.007G182000, Gorai.007G182300,
Gorai.007G182700, Gorai.007G183100, Gorai.007G183200, Gorai.007G183800, Gorai.007G185300, Gorai.007G185600, Gorai.007G186000, Gorai.007G186700, Gorai.007G187200, Gorai.007G187300, Gorai.007G188400, Gorai.007G188800, Gorai.007G189200, Gorai.007G189300, Gorai.007G189600, Gorai.007G189700, Gorai.007G190200, Gorai.007G190300, Gorai.007G190700, Gorai.007G192200, Gorai.007G193100, Gorai.007G194800, Gorai.007G196700, Gorai.007G197100, Gorai.007G197900,
Gorai.007G199400, Gorai.007G200900, Gorai.007G201000, Gorai.007G201100, Gorai.007G202000, Gorai.007G202200, Gorai.007G204400, Gorai.007G204700, Gorai.007G205100, Gorai.007G207000, Gorai.007G207400, Gorai.007G207700, Gorai.007G208300, Gorai.007G208700, Gorai.007G209300, Gorai.007G209900, Gorai.007G210000, Gorai.007G210100, Gorai.007G210400, Gorai.007G210700, Gorai.007G212200, Gorai.007G213300, Gorai.007G213600, Gorai.007G214100, Gorai.007G214500,
Gorai.007G214700, Gorai.007G215300, Gorai.007G215800, Gorai.007G215900, Gorai.007G216100, Gorai.007G217700, Gorai.007G219700, Gorai.007G220400, Gorai.007G221000, Gorai.007G221800, Gorai.007G221900, Gorai.007G222900, Gorai.007G225300, Gorai.007G225400, Gorai.007G225500, Gorai.007G226500, Gorai.007G226700, Gorai.007G228000, Gorai.007G228200, Gorai.007G228300, Gorai.007G228700, Gorai.007G229100, Gorai.007G230300, Gorai.007G230400, Gorai.007G230900,
Gorai.007G231500, Gorai.007G232400, Gorai.007G233900, Gorai.007G235000, Gorai.007G235500, Gorai.007G235900, Gorai.007G239300, Gorai.007G240000, Gorai.007G240300, Gorai.007G241300, Gorai.007G241500, Gorai.007G242600, Gorai.007G244100, Gorai.007G244200, Gorai.007G244400, Gorai.007G245900, Gorai.007G246600, Gorai.007G248200, Gorai.007G248600, Gorai.007G248700, Gorai.007G248800, Gorai.007G250900, Gorai.007G253500, Gorai.007G254200, Gorai.007G254300,
Gorai.007G255300, Gorai.007G256300, Gorai.007G256600, Gorai.007G257100, Gorai.007G259800, Gorai.007G262600, Gorai.007G263400, Gorai.007G265200, Gorai.007G265700, Gorai.007G265800, Gorai.007G266300, Gorai.007G266900, Gorai.007G267500, Gorai.007G268100, Gorai.007G268700, Gorai.007G268800, Gorai.007G268900, Gorai.007G271200, Gorai.007G271300, Gorai.007G272300, Gorai.007G273300, Gorai.007G275800, Gorai.007G276000, Gorai.007G276100, Gorai.007G277900,
Gorai.007G278000, Gorai.007G278300, Gorai.007G278400, Gorai.007G278600, Gorai.007G278900, Gorai.007G280500, Gorai.007G282500, Gorai.007G282800, Gorai.007G282900, Gorai.007G284000, Gorai.007G284100, Gorai.007G284300, Gorai.007G284500, Gorai.007G285100, Gorai.007G286200, Gorai.007G286600, Gorai.007G286800, Gorai.007G287000, Gorai.007G289100, Gorai.007G289900, Gorai.007G291800, Gorai.007G293600, Gorai.007G294800, Gorai.007G294900, Gorai.007G295400,
Gorai.007G296700, Gorai.007G296800, Gorai.007G297300, Gorai.007G297700, Gorai.007G299200, Gorai.007G300400, Gorai.007G301100, Gorai.007G301200, Gorai.007G302400, Gorai.007G304300, Gorai.007G305500, Gorai.007G306800, Gorai.007G307000, Gorai.007G308600, Gorai.007G308800, Gorai.007G309200, Gorai.007G309900, Gorai.007G310200, Gorai.007G311000, Gorai.007G311700, Gorai.007G311800, Gorai.007G311900, Gorai.007G313900, Gorai.007G314200, Gorai.007G316700,
Gorai.007G317800, Gorai.007G319300, Gorai.007G319400, Gorai.007G319500, Gorai.007G320000, Gorai.007G321500, Gorai.007G323900, Gorai.007G325400, Gorai.007G325600, Gorai.007G326000, Gorai.007G326300, Gorai.007G327500, Gorai.007G328400, Gorai.007G329600, Gorai.007G330900, Gorai.007G331400, Gorai.007G331500, Gorai.007G332300, Gorai.007G334200, Gorai.007G334900, Gorai.007G335000, Gorai.007G335800, Gorai.007G336000, Gorai.007G336100, Gorai.007G336200,
Gorai.007G336400, Gorai.007G336600, Gorai.007G336700, Gorai.007G337100, Gorai.007G337200, Gorai.007G337300, Gorai.007G337400, Gorai.007G337500, Gorai.007G338100, Gorai.007G338300, Gorai.007G338400, Gorai.007G338900, Gorai.007G339000, Gorai.007G339100, Gorai.007G339600, Gorai.007G339700, Gorai.007G340300, Gorai.007G340400, Gorai.007G340800, Gorai.007G340900, Gorai.007G341500, Gorai.007G341700, Gorai.007G342800, Gorai.007G343300, Gorai.007G343600,
Gorai.007G344900, Gorai.007G346400, Gorai.007G347300, Gorai.007G348400, Gorai.007G350000, Gorai.007G351100, Gorai.007G351900, Gorai.007G352200, Gorai.007G352600, Gorai.007G353400, Gorai.007G355300, Gorai.007G356800, Gorai.007G357200, Gorai.007G359600, Gorai.007G360500, Gorai.007G362000, Gorai.007G363300, Gorai.007G364800, Gorai.007G365900, Gorai.007G366000, Gorai.007G366100, Gorai.007G366200, Gorai.007G366400, Gorai.007G366500, Gorai.007G366600,
Gorai.007G367800, Gorai.007G367900, Gorai.007G370600, Gorai.007G372500, Gorai.007G373400, Gorai.007G374000, Gorai.007G374500, Gorai.007G374600, Gorai.007G377900, Gorai.007G379100, Gorai.007G380000, Gorai.008G000400, Gorai.008G000600, Gorai.008G003900, Gorai.008G004400, Gorai.008G005900, Gorai.008G006600, Gorai.008G006700, Gorai.008G009800, Gorai.008G009900, Gorai.008G010100, Gorai.008G010800, Gorai.008G011100, Gorai.008G011700, Gorai.008G012500,
Gorai.008G013300, Gorai.008G013700, Gorai.008G013900, Gorai.008G014100, Gorai.008G015200, Gorai.008G015700, Gorai.008G015800, Gorai.008G016100, Gorai.008G016400, Gorai.008G019500, Gorai.008G020600, Gorai.008G021000, Gorai.008G021300, Gorai.008G021400, Gorai.008G022900, Gorai.008G023000, Gorai.008G026200, Gorai.008G028600, Gorai.008G031100, Gorai.008G032000, Gorai.008G032100, Gorai.008G032300, Gorai.008G034200, Gorai.008G034400, Gorai.008G035200,
Gorai.008G037000, Gorai.008G037400, Gorai.008G037900, Gorai.008G038200, Gorai.008G040400, Gorai.008G041000, Gorai.008G042000, Gorai.008G044900, Gorai.008G045400, Gorai.008G046100, Gorai.008G047200, Gorai.008G047500, Gorai.008G048200, Gorai.008G049500, Gorai.008G049700, Gorai.008G049800, Gorai.008G049900, Gorai.008G050600, Gorai.008G050700, Gorai.008G053300, Gorai.008G054100, Gorai.008G054300, Gorai.008G054400, Gorai.008G054700, Gorai.008G055300,
Gorai.008G055800, Gorai.008G056100, Gorai.008G057500, Gorai.008G057600, Gorai.008G058700, Gorai.008G059500, Gorai.008G060400, Gorai.008G060500, Gorai.008G061000, Gorai.008G061100, Gorai.008G061500, Gorai.008G063200, Gorai.008G063800, Gorai.008G064000, Gorai.008G064100, Gorai.008G064400, Gorai.008G067300, Gorai.008G068400, Gorai.008G068800, Gorai.008G069600, Gorai.008G069700, Gorai.008G070800, Gorai.008G073300, Gorai.008G074300, Gorai.008G075200,
Gorai.008G076000, Gorai.008G076600, Gorai.008G076900, Gorai.008G077000, Gorai.008G077200, Gorai.008G077300, Gorai.008G077900, Gorai.008G078400, Gorai.008G079200, Gorai.008G080600, Gorai.008G080800, Gorai.008G080900, Gorai.008G082600, Gorai.008G082800, Gorai.008G083100, Gorai.008G084500, Gorai.008G084600, Gorai.008G084900, Gorai.008G085200, Gorai.008G085300, Gorai.008G086700, Gorai.008G087000, Gorai.008G090000, Gorai.008G092000, Gorai.008G092900,
Gorai.008G093200, Gorai.008G094200, Gorai.008G095000, Gorai.008G095100, Gorai.008G096200, Gorai.008G099600, Gorai.008G100500, Gorai.008G103300, Gorai.008G103400, Gorai.008G103600, Gorai.008G104300, Gorai.008G105000, Gorai.008G106000, Gorai.008G107600, Gorai.008G109000, Gorai.008G109700, Gorai.008G109800, Gorai.008G110700, Gorai.008G111300, Gorai.008G113900, Gorai.008G114400, Gorai.008G114800, Gorai.008G115000, Gorai.008G115200, Gorai.008G117400,
Gorai.008G118500, Gorai.008G119000, Gorai.008G119500, Gorai.008G120800, Gorai.008G121000, Gorai.008G121300, Gorai.008G121900, Gorai.008G122100, Gorai.008G122400, Gorai.008G122700, Gorai.008G123200, Gorai.008G125000, Gorai.008G125200, Gorai.008G127200, Gorai.008G128000, Gorai.008G128600, Gorai.008G131300, Gorai.008G131800, Gorai.008G132000, Gorai.008G132700, Gorai.008G134900, Gorai.008G135500, Gorai.008G135900, Gorai.008G136900, Gorai.008G137300,
Gorai.008G137400, Gorai.008G137500, Gorai.008G138500, Gorai.008G139600, Gorai.008G139800, Gorai.008G140700, Gorai.008G140800, Gorai.008G141800, Gorai.008G142800, Gorai.008G144300, Gorai.008G145300, Gorai.008G148500, Gorai.008G148900, Gorai.008G149800, Gorai.008G150300, Gorai.008G153600, Gorai.008G154600, Gorai.008G155900, Gorai.008G156200, Gorai.008G157300, Gorai.008G157400, Gorai.008G158100, Gorai.008G158500, Gorai.008G158800, Gorai.008G159200,
Gorai.008G160400, Gorai.008G160900, Gorai.008G163100, Gorai.008G164300, Gorai.008G164600, Gorai.008G166900, Gorai.008G167200, Gorai.008G167300, Gorai.008G167400, Gorai.008G167800, Gorai.008G168300, Gorai.008G169100, Gorai.008G169700, Gorai.008G170000, Gorai.008G170100, Gorai.008G170200, Gorai.008G172800, Gorai.008G174100, Gorai.008G174300, Gorai.008G174400, Gorai.008G175100, Gorai.008G176000, Gorai.008G176500, Gorai.008G177100, Gorai.008G177700,
Gorai.008G177800, Gorai.008G179600, Gorai.008G180400, Gorai.008G180600, Gorai.008G184300, Gorai.008G185200, Gorai.008G186200, Gorai.008G186300, Gorai.008G187100, Gorai.008G187200, Gorai.008G187900, Gorai.008G188500, Gorai.008G189100, Gorai.008G189200, Gorai.008G189400, Gorai.008G190500, Gorai.008G191200, Gorai.008G191400, Gorai.008G191500, Gorai.008G192300, Gorai.008G192900, Gorai.008G193500, Gorai.008G193600, Gorai.008G194800, Gorai.008G195100,
Gorai.008G195600, Gorai.008G195800, Gorai.008G196200, Gorai.008G196500, Gorai.008G196600, Gorai.008G198400, Gorai.008G199700, Gorai.008G200100, Gorai.008G200200, Gorai.008G201200, Gorai.008G205200, Gorai.008G205600, Gorai.008G205900, Gorai.008G206000, Gorai.008G207500, Gorai.008G208100, Gorai.008G209500, Gorai.008G210500, Gorai.008G212500, Gorai.008G213600, Gorai.008G214000, Gorai.008G214300, Gorai.008G214800, Gorai.008G216200, Gorai.008G216500,
Gorai.008G217300, Gorai.008G217900, Gorai.008G218300, Gorai.008G220900, Gorai.008G221300, Gorai.008G222600, Gorai.008G222900, Gorai.008G223000, Gorai.008G223800, Gorai.008G224200, Gorai.008G224400, Gorai.008G224500, Gorai.008G224800, Gorai.008G225200, Gorai.008G225500, Gorai.008G225800, Gorai.008G226100, Gorai.008G226200, Gorai.008G226700, Gorai.008G228000, Gorai.008G228600, Gorai.008G229600, Gorai.008G230200, Gorai.008G230500, Gorai.008G232800,
Gorai.008G233900, Gorai.008G234100, Gorai.008G234600, Gorai.008G235100, Gorai.008G235400, Gorai.008G235600, Gorai.008G235800, Gorai.008G238300, Gorai.008G239900, Gorai.008G241100, Gorai.008G241200, Gorai.008G243700, Gorai.008G243900, Gorai.008G245500, Gorai.008G246100, Gorai.008G247400, Gorai.008G247600, Gorai.008G250800, Gorai.008G252100, Gorai.008G252300, Gorai.008G253500, Gorai.008G253600, Gorai.008G254100, Gorai.008G254500, Gorai.008G254900,
Gorai.008G257300, Gorai.008G258000, Gorai.008G259400, Gorai.008G259900, Gorai.008G260200, Gorai.008G260300, Gorai.008G261400, Gorai.008G261500, Gorai.008G264800, Gorai.008G265200, Gorai.008G265800, Gorai.008G266500, Gorai.008G266600, Gorai.008G267000, Gorai.008G268000, Gorai.008G269000, Gorai.008G269100, Gorai.008G269500, Gorai.008G270100, Gorai.008G270600, Gorai.008G271000, Gorai.008G271300, Gorai.008G272600, Gorai.008G272700, Gorai.008G274300,
Gorai.008G274500, Gorai.008G275200, Gorai.008G275500, Gorai.008G276600, Gorai.008G277900, Gorai.008G278400, Gorai.008G280800, Gorai.008G280900, Gorai.008G281600, Gorai.008G283400, Gorai.008G283800, Gorai.008G284800, Gorai.008G284900, Gorai.008G285400, Gorai.008G286600, Gorai.008G288000, Gorai.008G288400, Gorai.008G290200, Gorai.008G290400, Gorai.008G292400, Gorai.008G293000, Gorai.008G293600, Gorai.008G294000, Gorai.008G295100, Gorai.008G297300,
Gorai.008G298000, Gorai.008G298200, Gorai.008G298700, Gorai.009G000600, Gorai.009G001100, Gorai.009G001700, Gorai.009G002600, Gorai.009G002800, Gorai.009G004000, Gorai.009G004900, Gorai.009G005400, Gorai.009G006500, Gorai.009G007400, Gorai.009G008400, Gorai.009G009200, Gorai.009G009800, Gorai.009G010300, Gorai.009G010400, Gorai.009G011400, Gorai.009G012600, Gorai.009G014400, Gorai.009G014900, Gorai.009G015400, Gorai.009G016700, Gorai.009G016800,
Gorai.009G017000, Gorai.009G017400, Gorai.009G019600, Gorai.009G020700, Gorai.009G021100, Gorai.009G021700, Gorai.009G022100, Gorai.009G023600, Gorai.009G023800, Gorai.009G024600, Gorai.009G024900, Gorai.009G025300, Gorai.009G025400, Gorai.009G025900, Gorai.009G026000, Gorai.009G026100, Gorai.009G026600, Gorai.009G027600, Gorai.009G028500, Gorai.009G029800, Gorai.009G030000, Gorai.009G030500, Gorai.009G031000, Gorai.009G031400, Gorai.009G032100,
Gorai.009G032400, Gorai.009G032600, Gorai.009G033200, Gorai.009G034400, Gorai.009G035000, Gorai.009G035200, Gorai.009G036300, Gorai.009G037400, Gorai.009G038200, Gorai.009G038700, Gorai.009G038800, Gorai.009G039200, Gorai.009G039600, Gorai.009G039800, Gorai.009G040000, Gorai.009G041800, Gorai.009G041900, Gorai.009G042000, Gorai.009G042300, Gorai.009G042800, Gorai.009G043700, Gorai.009G043800, Gorai.009G044100, Gorai.009G046000, Gorai.009G046600,
Gorai.009G047200, Gorai.009G047300, Gorai.009G047800, Gorai.009G048500, Gorai.009G049000, Gorai.009G049900, Gorai.009G050200, Gorai.009G050800, Gorai.009G051300, Gorai.009G051400, Gorai.009G055400, Gorai.009G055600, Gorai.009G055800, Gorai.009G056900, Gorai.009G058700, Gorai.009G060900, Gorai.009G062100, Gorai.009G062500, Gorai.009G062700, Gorai.009G063500, Gorai.009G064000, Gorai.009G064100, Gorai.009G064300, Gorai.009G065100, Gorai.009G065200,
Gorai.009G066000, Gorai.009G066100, Gorai.009G066600, Gorai.009G067600, Gorai.009G068300, Gorai.009G068400, Gorai.009G069300, Gorai.009G072600, Gorai.009G072900, Gorai.009G073700, Gorai.009G075600, Gorai.009G076200, Gorai.009G077700, Gorai.009G078600, Gorai.009G079100, Gorai.009G080700, Gorai.009G081100, Gorai.009G082300, Gorai.009G082700, Gorai.009G084400, Gorai.009G084800, Gorai.009G087400, Gorai.009G087700, Gorai.009G087900, Gorai.009G088400,
Gorai.009G088900, Gorai.009G090200, Gorai.009G090600, Gorai.009G091700, Gorai.009G092500, Gorai.009G093300, Gorai.009G093800, Gorai.009G094700, Gorai.009G094800, Gorai.009G095700, Gorai.009G096700, Gorai.009G097100, Gorai.009G097200, Gorai.009G097500, Gorai.009G097800, Gorai.009G099400, Gorai.009G099800, Gorai.009G100700, Gorai.009G103300, Gorai.009G103600, Gorai.009G104400, Gorai.009G105400, Gorai.009G106200, Gorai.009G107400, Gorai.009G107800,
Gorai.009G109400, Gorai.009G109900, Gorai.009G112400, Gorai.009G113600, Gorai.009G113800, Gorai.009G114200, Gorai.009G114500, Gorai.009G114700, Gorai.009G115700, Gorai.009G116000, Gorai.009G116400, Gorai.009G117700, Gorai.009G118500, Gorai.009G120800, Gorai.009G121100, Gorai.009G122800, Gorai.009G123700, Gorai.009G124400, Gorai.009G124500, Gorai.009G124600, Gorai.009G125100, Gorai.009G125300, Gorai.009G126200, Gorai.009G126400, Gorai.009G127400,
Gorai.009G130200, Gorai.009G130400, Gorai.009G130600, Gorai.009G131400, Gorai.009G131600, Gorai.009G132200, Gorai.009G133700, Gorai.009G134100, Gorai.009G134600, Gorai.009G135100, Gorai.009G135200, Gorai.009G135300, Gorai.009G136400, Gorai.009G136500, Gorai.009G137800, Gorai.009G138100, Gorai.009G138600, Gorai.009G139300, Gorai.009G139900, Gorai.009G141600, Gorai.009G141800, Gorai.009G142100, Gorai.009G142500, Gorai.009G142600, Gorai.009G143300,
Gorai.009G143800, Gorai.009G143900, Gorai.009G144800, Gorai.009G145000, Gorai.009G146000, Gorai.009G146600, Gorai.009G146700, Gorai.009G146900, Gorai.009G147200, Gorai.009G147900, Gorai.009G148500, Gorai.009G150800, Gorai.009G151600, Gorai.009G153000, Gorai.009G154700, Gorai.009G155700, Gorai.009G156300, Gorai.009G156500, Gorai.009G157100, Gorai.009G157300, Gorai.009G158500, Gorai.009G161000, Gorai.009G161900, Gorai.009G162100, Gorai.009G162500,
Gorai.009G163400, Gorai.009G164800, Gorai.009G166600, Gorai.009G166700, Gorai.009G168200, Gorai.009G170000, Gorai.009G171300, Gorai.009G172000, Gorai.009G172200, Gorai.009G172800, Gorai.009G173000, Gorai.009G173400, Gorai.009G174300, Gorai.009G174700, Gorai.009G175200, Gorai.009G176600, Gorai.009G176700, Gorai.009G176800, Gorai.009G177600, Gorai.009G178600, Gorai.009G181200, Gorai.009G185300, Gorai.009G185700, Gorai.009G186900, Gorai.009G187100,
Gorai.009G187300, Gorai.009G187400, Gorai.009G187600, Gorai.009G189000, Gorai.009G189500, Gorai.009G190500, Gorai.009G191200, Gorai.009G192300, Gorai.009G192900, Gorai.009G193300, Gorai.009G194400, Gorai.009G195000, Gorai.009G195900, Gorai.009G196800, Gorai.009G197200, Gorai.009G197900, Gorai.009G199000, Gorai.009G199100, Gorai.009G201100, Gorai.009G201200, Gorai.009G201600, Gorai.009G202500, Gorai.009G203600, Gorai.009G203700, Gorai.009G204700,
Gorai.009G205200, Gorai.009G206000, Gorai.009G206700, Gorai.009G207200, Gorai.009G208300, Gorai.009G208600, Gorai.009G208800, Gorai.009G209000, Gorai.009G209100, Gorai.009G210600, Gorai.009G210700, Gorai.009G211100, Gorai.009G211300, Gorai.009G212300, Gorai.009G212800, Gorai.009G212900, Gorai.009G213500, Gorai.009G213800, Gorai.009G213900, Gorai.009G214200, Gorai.009G214600, Gorai.009G214800, Gorai.009G215600, Gorai.009G216300, Gorai.009G218700
